A KEGG organism pathway
Organism: Microvirga lotononidis (Prokaryotes > Bacteria > Alphaproteobacteria > Microvirga)
Projected from a reference pathway through KEGG orthologs, so not all of it need apply to this organism.

## Reaction sequence 1 (genes listed for only part of it)
(1) Tetrahydrofolate <=> 5,10-Methylenetetrahydrofolate. 5,10-Methylenetetrahydrofolate + Glycine + H2O <=> Tetrahydrofolate + L-Serine (R00945, EC 2.1.2.1). Catalysed by glycine hydroxymethyltransferase: glyA (U0023_20795).
(2) 5,10-Methylenetetrahydrofolate <=> 5,10-Methenyltetrahydrofolate. 5,10-Methylenetetrahydrofolate + NADP+ <=> 5,10-Methenyltetrahydrofolate + NADPH (R01220, EC 1.5.1.5). Catalysed by methylenetetrahydrofolate dehydrogenase (NADP+) / methenyltetrahydrofolate cyclohydrolase: folD (U0023_09595).
(3) 5,10-Methenyltetrahydrofolate <=> 10-Formyltetrahydrofolate. 5,10-Methenyltetrahydrofolate + H2O <=> 10-Formyltetrahydrofolate + H+ (R01655, EC 3.5.4.9). Catalysed by methylenetetrahydrofolate dehydrogenase (NADP+) / methenyltetrahydrofolate cyclohydrolase: folD.
(4) 10-Formyltetrahydrofolate <=> Tetrahydrofolate. Reaction R00943. No gene is listed for this step.

## Further reactions
  5-Methyltetrahydrofolate <=> Tetrahydrofolate. 5-Methyltetrahydrofolate + L-Homocysteine <=> Tetrahydrofolate + L-Methionine (R00946, EC 2.1.1.13). Catalysed by 5-methyltetrahydrofolate--homocysteine methyltransferase: metH (U0023_02175).
  Tetrahydrofolate <=> 5,10-Methylenetetrahydrofolate. [Protein]-S8-aminomethyldihydrolipoyllysine + Tetrahydrofolate <=> Dihydrolipoylprotein + 5,10-Methylenetetrahydrofolate + Ammonia (R04125, EC 2.1.2.10). Catalysed by glycine cleavage system T protein (aminomethyltransferase): gcvT (U0023_14680).
  5,10-Methylenetetrahydrofolate <=> Dihydrofolate. dUMP + 5,10-Methylenetetrahydrofolate <=> Dihydrofolate + dTMP (R02101, EC 2.1.1.45). Catalysed by thymidylate synthase: thyA (U0023_01875), thyA (U0023_01880).
  Dihydrofolate <=> Tetrahydrofolate. Tetrahydrofolate + NAD+ <=> Dihydrofolate + NADH + H+ (R00936, EC 1.5.1.3). Catalysed by dihydrofolate reductase: U0023_01700.
  Dihydrofolate <=> Tetrahydrofolate. Tetrahydrofolate + NADP+ <=> Dihydrofolate + NADPH + H+ (R00939, EC 1.5.1.3). Catalysed by dihydrofolate reductase: U0023_01700.
  5,10-Methylenetetrahydrofolate => 5-Methyltetrahydrofolate. 5-Methyltetrahydrofolate + NAD+ <=> 5,10-Methylenetetrahydrofolate + NADH + H+ (R07168, EC 1.5.1.54). Catalysed by methylenetetrahydrofolate reductase (NADH): metF (U0023_02180).
  5,10-Methenyltetrahydrofolate => Folinic acid. Folinic acid <=> 5,10-Methenyltetrahydrofolate + H2O (R02300, EC 2.1.2.10). Catalysed by glycine cleavage system T protein (aminomethyltransferase): gcvT.
  Folinic acid => 5,10-Methenyltetrahydrofolate. ATP + Folinic acid + H+ <=> ADP + Orthophosphate + 5,10-Methenyltetrahydrofolate (R02301, EC 6.3.3.2). Catalysed by 5-formyltetrahydrofolate cyclo-ligase: U0023_05020.
  5,10-Methenyltetrahydrofolate => Tetrahydrofolate. 5'-Phosphoribosylglycinamide + 5,10-Methenyltetrahydrofolate + H2O <=> 5'-Phosphoribosyl-N-formylglycinamide + Tetrahydrofolate (R04326, EC 2.1.2.2). Catalysed by phosphoribosylglycinamide formyltransferase 1: purN (U0023_22865).
  10-Formyltetrahydrofolate => Tetrahydrofolate. 10-Formyltetrahydrofolate + H2O <=> Formate + Tetrahydrofolate (R00944, EC 3.5.1.10). Catalysed by formyltetrahydrofolate deformylase: purU (U0023_04895).
  10-Formyltetrahydrofolate => Tetrahydrofolate. L-Methionyl-tRNA + 10-Formyltetrahydrofolate <=> Tetrahydrofolate + N-Formylmethionyl-tRNA (R03940, EC 2.1.2.9). Catalysed by methionyl-tRNA formyltransferase: fmt (U0023_03470), U0023_17460.
  10-Formyltetrahydrofolate <=> Tetrahydrofolate. 10-Formyltetrahydrofolate + 5'-Phosphoribosylglycinamide <=> Tetrahydrofolate + 5'-Phosphoribosyl-N-formylglycinamide (R04325, EC 2.1.2.2). Catalysed by phosphoribosylglycinamide formyltransferase 1: purN.
  10-Formyltetrahydrofolate <=> Tetrahydrofolate. 10-Formyltetrahydrofolate + 1-(5'-Phosphoribosyl)-5-amino-4-imidazolecarboxamide <=> Tetrahydrofolate + 1-(5'-Phosphoribosyl)-5-formamido-4-imidazolecarboxamide (R04560, EC 2.1.2.3). Catalysed by phosphoribosylaminoimidazolecarboxamide formyltransferase / IMP cyclohydrolase: purH (U0023_09645).
  Folate => Tetrahydrofolate. Tetrahydrofolate + 2 NAD+ <=> Folate + 2 NADH + 2 H+ (R00937, EC 1.5.1.3). Catalysed by dihydrofolate reductase: U0023_01700.
  Folate => Tetrahydrofolate. Tetrahydrofolate + 2 NADP+ <=> Folate + 2 NADPH + 2 H+ (R00940, EC 1.5.1.3). Catalysed by dihydrofolate reductase: U0023_01700.
  Folate <=> Dihydrofolate. Dihydrofolate + NAD+ <=> Folate + NADH + H+ (R02235, EC 1.5.1.3). Catalysed by dihydrofolate reductase: U0023_01700.
  Folate <=> Dihydrofolate. Dihydrofolate + NADP+ <=> Folate + NADPH + H+ (R02236, EC 1.5.1.3). Catalysed by dihydrofolate reductase: U0023_01700.

This pathway is One carbon pool by folate - Microvirga lotononidis.
KEGG pathway mld00670
Class: Metabolism > Metabolism of cofactors and vitamins

## Modules complete in this genome
  Methionine degradation (M00035)
  Cysteine biosynthesis, homocysteine + serine => cysteine (M00338)
  Glycine cleavage system (M00621)
